A KEGG organism pathway
Organism: Georgenia yuyongxinii (Prokaryotes > Bacteria > Actinomycetota > Georgenia)
Projected from a reference pathway through KEGG orthologs, so not all of it need apply to this organism.

Reaction sequence 1 (genes listed for only part of it)
Step 1: L-Leucine <=> 4-Methyl-2-oxopentanoate. L-Leucine + 2-Oxoglutarate <=> 4-Methyl-2-oxopentanoate + L-Glutamate (R01090, EC 2.6.1.42). Catalysed by branched-chain amino acid aminotransferase: FE374_08740, FE374_12640, FE374_14775.
Step 2: 4-Methyl-2-oxopentanoate + Enzyme N6-(lipoyl)lysine => [Dihydrolipoyllysine-residue (2-methylpropanoyl)transferase] S-(3-methylbutanoyl)dihydrolipoyllysine. 4-Methyl-2-oxopentanoate + Thiamin diphosphate <=> 3-Methyl-1-hydroxybutyl-ThPP + CO2 (R07601, EC 1.2.4.4). Catalysed by 2-oxoisovalerate dehydrogenase E1 component subunit alpha: pdhA (FE374_17945); 2-oxoisovalerate dehydrogenase E1 component subunit beta: FE374_17940. Then: 3-Methyl-1-hydroxybutyl-ThPP + Enzyme N6-(lipoyl)lysine <=> [Dihydrolipoyllysine-residue (2-methylpropanoyl)transferase] S-(3-methylbutanoyl)dihydrolipoyllysine + Thiamin diphosphate (R07602, EC 1.2.4.4). Catalysed by 2-oxoisovalerate dehydrogenase E1 component subunit alpha: pdhA; 2-oxoisovalerate dehydrogenase E1 component subunit beta: FE374_17940.
Step 3: [Dihydrolipoyllysine-residue (2-methylpropanoyl)transferase] S-(3-methylbutanoyl)dihydrolipoyllysine => 3-Methylbutanoyl-CoA + Enzyme N6-(dihydrolipoyl)lysine. 3-Methylbutanoyl-CoA + Enzyme N6-(dihydrolipoyl)lysine <=> CoA + [Dihydrolipoyllysine-residue (2-methylpropanoyl)transferase] S-(3-methylbutanoyl)dihydrolipoyllysine (R04097, EC 2.3.1.168). Catalysed by 2-oxoisovalerate dehydrogenase E2 component (dihydrolipoyl transacylase): FE374_17935.
Step 4: Enzyme N6-(dihydrolipoyl)lysine => Enzyme N6-(lipoyl)lysine. Enzyme N6-(dihydrolipoyl)lysine + NAD+ <=> Enzyme N6-(lipoyl)lysine + NADH + H+ (R07618, EC 1.8.1.4). Catalysed by dihydrolipoyl dehydrogenase: lpdA (FE374_09640), lpdA (FE374_10555).
Step 5: From the product of step 3: 3-Methylbutanoyl-CoA => 3-Methylcrotonyl-CoA. Reaction R04095. No gene is listed for this step.
Step 6: 3-Methylcrotonyl-CoA => 3-Methylglutaconyl-CoA. ATP + 3-Methylcrotonyl-CoA + HCO3- <=> ADP + Orthophosphate + 3-Methylglutaconyl-CoA (R04138, EC 6.4.1.4). Catalysed by 3-methylcrotonyl-CoA carboxylase beta subunit: FE374_10680.
Step 7: 3-Methylglutaconyl-CoA <=> (S)-3-Hydroxy-3-methylglutaryl-CoA. (S)-3-Hydroxy-3-methylglutaryl-CoA <=> 3-Methylglutaconyl-CoA + H2O (R02085, EC 4.2.1.18). Catalysed by methylglutaconyl-CoA hydratase: FE374_03285, FE374_10695.
Step 8: (S)-3-Hydroxy-3-methylglutaryl-CoA => Acetoacetate. Reaction R01360. No gene is listed for this step.

Further reactions
  Propanoyl-CoA => (S)-Methylmalonyl-CoA. ATP + Propanoyl-CoA + HCO3- <=> ADP + Orthophosphate + (S)-Methylmalonyl-CoA (R01859, EC 6.4.1.3). Catalysed by propionyl-CoA carboxylase beta subunit: FE374_04785; acetyl-CoA/propionyl-CoA/long-chain acyl-CoA carboxylase, biotin carboxylase, biotin carboxyl carrier protein: FE374_04720, FE374_10675.
  3-Methyl-2-oxobutanoic acid + Thiamin diphosphate => 2-Methyl-1-hydroxypropyl-ThPP. 3-Methyl-2-oxobutanoic acid + Thiamin diphosphate <=> 2-Methyl-1-hydroxypropyl-ThPP + CO2 (R07599, EC 1.2.4.4). Catalysed by 2-oxoisovalerate dehydrogenase E1 component subunit alpha: pdhA; 2-oxoisovalerate dehydrogenase E1 component subunit beta: FE374_17940.
  2-Methyl-1-hydroxypropyl-ThPP + Enzyme N6-(lipoyl)lysine <=> [Dihydrolipoyllysine-residue (2-methylpropanoyl)transferase] S-(2-methylpropanoyl)dihydrolipoyllysine + Thiamin diphosphate (R07600, EC 1.2.4.4). Catalysed by 2-oxoisovalerate dehydrogenase E1 component subunit alpha: pdhA; 2-oxoisovalerate dehydrogenase E1 component subunit beta: FE374_17940.
  (S)-3-Methyl-2-oxopentanoic acid + Thiamin diphosphate => 2-Methyl-1-hydroxybutyl-ThPP. (S)-3-Methyl-2-oxopentanoic acid + Thiamin diphosphate <=> 2-Methyl-1-hydroxybutyl-ThPP + CO2 (R07603, EC 1.2.4.4). Catalysed by 2-oxoisovalerate dehydrogenase E1 component subunit alpha: pdhA; 2-oxoisovalerate dehydrogenase E1 component subunit beta: FE374_17940.
  Enzyme N6-(lipoyl)lysine + 2-Methyl-1-hydroxybutyl-ThPP => [Dihydrolipoyllysine-residue (2-methylpropanoyl)transferase] S-(2-methylbutanoyl)dihydrolipoyllysine + Thiamin diphosphate. 2-Methyl-1-hydroxybutyl-ThPP + Enzyme N6-(lipoyl)lysine <=> [Dihydrolipoyllysine-residue (2-methylpropanoyl)transferase] S-(2-methylbutanoyl)dihydrolipoyllysine + Thiamin diphosphate (R07604, EC 1.2.4.4). Catalysed by 2-oxoisovalerate dehydrogenase E1 component subunit alpha: pdhA; 2-oxoisovalerate dehydrogenase E1 component subunit beta: FE374_17940.
  [Dihydrolipoyllysine-residue (2-methylpropanoyl)transferase] S-(2-methylbutanoyl)dihydrolipoyllysine => (S)-2-Methylbutanoyl-CoA + Enzyme N6-(dihydrolipoyl)lysine. (S)-2-Methylbutanoyl-CoA + Enzyme N6-(dihydrolipoyl)lysine <=> CoA + [Dihydrolipoyllysine-residue (2-methylpropanoyl)transferase] S-(2-methylbutanoyl)dihydrolipoyllysine (R03174, EC 2.3.1.168). Catalysed by 2-oxoisovalerate dehydrogenase E2 component (dihydrolipoyl transacylase): FE374_17935.
  Acetyl-CoA <=> Acetoacetyl-CoA. 2 Acetyl-CoA <=> CoA + Acetoacetyl-CoA (R00238, EC 2.3.1.9). Catalysed by acetyl-CoA C-acetyltransferase: FE374_14370, FE374_17055, FE374_17380.
  [Dihydrolipoyllysine-residue (2-methylpropanoyl)transferase] S-(2-methylpropanoyl)dihydrolipoyllysine => 2-Methylpropanoyl-CoA + Enzyme N6-(dihydrolipoyl)lysine. 2-Methylpropanoyl-CoA + Enzyme N6-(dihydrolipoyl)lysine <=> CoA + [Dihydrolipoyllysine-residue (2-methylpropanoyl)transferase] S-(2-methylpropanoyl)dihydrolipoyllysine (R02662, EC 2.3.1.168). Catalysed by 2-oxoisovalerate dehydrogenase E2 component (dihydrolipoyl transacylase): FE374_17935.
  (S)-Methylmalonate semialdehyde => Methylmalonate. (S)-Methylmalonate semialdehyde + NAD+ + H2O <=> Methylmalonate + NADH + H+ (R03869, EC 1.2.1.3). Catalysed by aldehyde dehydrogenase (NAD+): FE374_00900, FE374_04930, FE374_14350.
  Acetoacetate <=> Acetoacetyl-CoA. Succinyl-CoA + Acetoacetate <=> Succinate + Acetoacetyl-CoA (R00410, EC 2.8.3.5). Catalysed by 3-oxoacid CoA-transferase subunit A: FE374_17370; 3-oxoacid CoA-transferase subunit B: FE374_17375.
  Acetoacetate => Acetoacetyl-CoA. ATP + Acetoacetate + CoA <=> AMP + Diphosphate + Acetoacetyl-CoA (R01357, EC 6.2.1.16). Catalysed by acetoacetyl-CoA synthetase: FE374_14355.
  L-Valine <=> 3-Methyl-2-oxobutanoic acid. L-Valine + 2-Oxoglutarate <=> 3-Methyl-2-oxobutanoic acid + L-Glutamate (R01214, EC 2.6.1.42). Catalysed by branched-chain amino acid aminotransferase: FE374_08740, FE374_12640, FE374_14775.
  L-Valine <=> 3-Methyl-2-oxobutanoic acid. L-Valine + H2O + NAD+ <=> 3-Methyl-2-oxobutanoic acid + Ammonia + NADH + H+ (R01434, EC 1.4.1.23). Catalysed by valine dehydrogenase (NAD+): FE374_11755.
  2-Methyl-3-oxopropanoate => Propanoyl-CoA. 2-Methyl-3-oxopropanoate + CoA + NAD+ <=> Propanoyl-CoA + CO2 + NADH + H+ (R00922, EC 1.2.1.27). Catalysed by malonate-semialdehyde dehydrogenase (acetylating) / methylmalonate-semialdehyde dehydrogenase: FE374_14575, FE374_15055.
  L-Isoleucine <=> (S)-3-Methyl-2-oxopentanoic acid. L-Isoleucine + 2-Oxoglutarate <=> (S)-3-Methyl-2-oxopentanoic acid + L-Glutamate (R02199, EC 2.6.1.42). Catalysed by branched-chain amino acid aminotransferase: FE374_08740, FE374_12640, FE374_14775.
  L-3-Aminoisobutanoate <=> (S)-Methylmalonate semialdehyde. L-3-Aminoisobutanoate + 2-Oxoglutarate <=> (S)-Methylmalonate semialdehyde + L-Glutamate (R04188, EC 2.6.1.22). Catalysed by 4-aminobutyrate aminotransferase / (S)-3-amino-2-methylpropionate transaminase / 5-aminovalerate transaminase: gabT (FE374_10710).

Compounds on the reference map, across all species
Acetyl-CoA; Thiamin diphosphate; Succinyl-CoA; Propanoyl-CoA; L-Leucine; 3-Methyl-2-oxobutanoic acid; Acetoacetate; L-Valine; 4-Methyl-2-oxopentanoate; Acetoacetyl-CoA; 2-Methyl-3-oxopropanoate; (S)-3-Hydroxy-3-methylglutaryl-CoA; L-Isoleucine; 2-Methylpropanoyl-CoA; (S)-3-Methyl-2-oxopentanoic acid; (S)-Methylmalonyl-CoA; (R)-3-Amino-2-methylpropanoate; (R)-Methylmalonyl-CoA; Methylmalonate; 3-Methylbutanoyl-CoA; 3-Methylcrotonyl-CoA; 3-Methylglutaconyl-CoA; L-3-Aminoisobutanoate; 2-Methylacetoacetyl-CoA; 2-Methylbut-2-enoyl-CoA; 2-Methylprop-2-enoyl-CoA; (2S,3S)-3-Hydroxy-2-methylbutanoyl-CoA; Branched chain fatty acid; 3-Hydroxyisovaleryl-CoA; (S)-3-Hydroxyisobutyryl-CoA; (S)-3-Hydroxyisobutyrate; (S)-Methylmalonate semialdehyde; Enzyme N6-(lipoyl)lysine; Enzyme N6-(dihydrolipoyl)lysine; 3-Methyl-1-hydroxybutyl-ThPP; [Dihydrolipoyllysine-residue (2-methylpropanoyl)transferase] S-(3-methylbutanoyl)dihydrolipoyllysine; 2-Methyl-1-hydroxypropyl-ThPP; [Dihydrolipoyllysine-residue (2-methylpropanoyl)transferase] S-(2-methylpropanoyl)dihydrolipoyllysine; 2-Methyl-1-hydroxybutyl-ThPP; [Dihydrolipoyllysine-residue (2-methylpropanoyl)transferase] S-(2-methylbutanoyl)dihydrolipoyllysine; (S)-2-Methylbutanoyl-CoA; 3-Hydroxyisovalerate

Name of this pathway: Valine, leucine and isoleucine degradation - Georgenia yuyongxinii
KEGG pathway gyu00280
Class: Metabolism > Amino acid metabolism

Related pathways
  Citrate cycle (TCA cycle); Pyrimidine metabolism; Valine, leucine and isoleucine biosynthesis; Propanoate metabolism; Terpenoid backbone biosynthesis
